# Protein biosynthesis > organelle machinery > plastidial ribosome > large ribosomal subunit proteome > component psRPL4

Organism: Utricularia gibba
Source: MapMan bin assignment (PLAZA 5.0)

Genes assigned to this bin (1):
- unitig_0.g444

Identifier: 17.7.2.1.4
Parent bin: Protein biosynthesis > organelle machinery > plastidial ribosome > large ribosomal subunit proteome
